Organism: Pigmentiphaga litoralis. Proteins placed by automatic annotation (unreviewed entries).

Sub-pathway: lipid IV(A) from (3R)-3-hydroxytetradecanoyl-[acyl-carrier-protein] and UDP-N-acetyl-alpha-D-glucosamine
Step 1 of 6: acyl-[acyl-carrier-protein]--UDP-N-acetylglucosamine O-acyltransferase (EC 2.3.1.129). Genes: lpxA (FHW18_003594, A0A7Y9IXL6)
  a (3R)-hydroxyacyl-[ACP] + UDP-N-acetyl-alpha-D-glucosamine = a UDP-3-O-[(3R)-3-hydroxyacyl]-N-acetyl-alpha-D-glucosamine + holo-[ACP] [RHEA:67812]
Step 2 of 6: UDP-3-O-acyl-N-acetylglucosamine deacetylase (EC 3.5.1.108). Genes: lpxC (FHW18_004110, A0A7Y9IYJ9)
  a UDP-3-O-[(3R)-3-hydroxyacyl]-N-acetyl-alpha-D-glucosamine + H2O = a UDP-3-O-[(3R)-3-hydroxyacyl]-alpha-D-glucosamine + acetate [RHEA:67816]
Step 4 of 6: UDP-2,3-diacylglucosamine diphosphatase (EC 3.6.1.54). Genes: lpxH (FHW18_002460, A0A7Y9LKR3)
  UDP-2-N,3-O-bis[(3R)-3-hydroxytetradecanoyl]-alpha-D-glucosamine + H2O = 2-N,3-O-bis[(3R)-3-hydroxytetradecanoyl]-alpha-D-glucosaminyl 1-phosphate + UMP + 2 H(+) [RHEA:25213]
Step 6 of 6: tetraacyldisaccharide 4'-kinase (EC 2.7.1.130). Genes: lpxK (FHW18_005148, A0A7Y9LNC6)
  a lipid A disaccharide + ATP = a lipid IVA + ADP + H(+) [RHEA:67840]

Pathway: lipid IV(A) biosynthesis (glycolipid biosynthesis) in Pigmentiphaga litoralis.
